EMBL GEMs Streptomyces lydicus 103: Transport, extracellular
Organism: Streptomyces lydicus 103
43 reactions and 33 genes.
The model file names no subsystems; reactions are grouped by the subsystem or pathway that their identifiers have in BiGG, VMH, KEGG or MetaCyc, so a group may be only a fragment of its pathway.

1. 4 aminobutyrate reversible transport in via proton symport (ABUTt2r)
   4-Aminobutanoate [extracellular space] + H+ [extracellular space] ⇌ 4-Aminobutanoate [cytosol] + H+ [cytosol]
   Genes: WP_069567714.1 or WP_069569483.1

2. Acetoacetate transport via proton symport (ACACt2)
   Acetoacetate [extracellular space] + H+ [extracellular space] ⇌ Acetoacetate [cytosol] + H+ [cytosol]

3. Acetaldehyde reversible transport (ACALDt)
   Acetaldehyde [extracellular space] ⇌ Acetaldehyde [cytosol]
   Genes: none (spontaneous)

4. N-acetylneuraminate proton symport (ACNAMt2)
   N-Acetylneuraminate [extracellular space] + H+ [extracellular space] → N-Acetylneuraminate [cytosol] + H+ [cytosol]
   Genes: WP_069570984.1

5. 2 oxoglutarate reversible transport via symport (AKGt2r)
   2-Oxoglutarate [extracellular space] + H+ [extracellular space] ⇌ 2-Oxoglutarate [cytosol] + H+ [cytosol]
   Genes: WP_069570858.1

6. L alanine reversible transport via proton symport (ALAt2r)
   L-Alanine [extracellular space] + H+ [extracellular space] ⇌ L-Alanine [cytosol] + H+ [cytosol]
   Genes: WP_069567517.1

7. L arganine reversible transport via proton symport (ARGt2r)
   L-Arginine [extracellular space] + H+ [extracellular space] → L-Arginine [cytosol] + H+ [cytosol]
   Genes: WP_069571382.1

8. ARGtiDF (ARGt5r)
   L-Arginine [extracellular space] ⇌ L-Arginine [cytosol]
   Genes: WP_069568883.1

9. Aspartate transport via proton symport (2 H) (ASPt2_2)
   L-Aspartate [extracellular space] + 2 H+ [extracellular space] → L-Aspartate [cytosol] + 2 H+ [cytosol]
   Genes: WP_069566990.1

10. Benzoate transport (diffusion) (BZt)
   Benzoate [extracellular space] ⇌ Benzoate [cytosol]
   Genes: none (spontaneous)

11. CO2 transporter via diffusion (CO2t)
   CO2 [extracellular space] ⇌ CO2 [cytosol]
   Genes: none (spontaneous)

12. Deoxyadenosine transport in via proton symport (DADNt2)
   Deoxyadenosine [extracellular space] + H+ [extracellular space] → Deoxyadenosine [cytosol] + H+ [cytosol]
   Genes: WP_069567377.1

13. Ethanolamine transport via diffusion  extracellular (ETHAt)
   Ethanolamine [extracellular space] ⇌ Ethanolamine [cytosol]

14. Fumarate transport via proton symport (2 H) (FUMt2_2)
   Fumarate [extracellular space] + 2 H+ [extracellular space] → Fumarate [cytosol] + 2 H+ [cytosol]
   Genes: WP_069566990.1

15. D-glucose transport in via proton symport (GLCt2)
   D-Glucose [extracellular space] + H+ [extracellular space] → D-Glucose [cytosol] + H+ [cytosol]
   Genes: WP_069571102.1

16. Glyceraldehyde facilitated diffusion (GLYALDt)
   D-Glyceraldehyde [extracellular space] ⇌ D-Glyceraldehyde [cytosol]
   Genes: WP_069568718.1 or WP_069570665.1

17. Glycerol transport via channel (GLYCt)
   Glycerol [cytosol] ⇌ Glycerol [extracellular space]
   Genes: WP_069568718.1 or WP_069569123.1 or WP_069570665.1

18. Glycine reversible transport via proton symport (GLYt2r)
   Glycine [extracellular space] + H+ [extracellular space] ⇌ Glycine [cytosol] + H+ [cytosol]
   Genes: WP_069567517.1

19. Guanosine transport in via proton symport (GSNt2)
   Guanosine [extracellular space] + H+ [extracellular space] → Guanosine [cytosol] + H+ [cytosol]
   Genes: WP_069567377.1

20. Guanine reversible transport via proton symport (GUAt2r)
   Guanine [extracellular space] + H+ [extracellular space] → Guanine [cytosol] + H+ [cytosol]
   Genes: WP_069571249.1 or WP_069572460.1

21. H2O transport via diffusion (H2Ot)
   H2O [extracellular space] ⇌ H2O [cytosol]
   Genes: WP_079146214.1 (can also be spontaneous)

22. H2St
   Hydrogen sulfide [extracellular space] ⇌ Hydrogen sulfide [cytosol]
   Genes: none (spontaneous)

23. Hypoxanthine reversible transport via proton symport (HXANt2r)
   H+ [extracellular space] + Hypoxanthine [extracellular space] → H+ [cytosol] + Hypoxanthine [cytosol]
   Genes: WP_069571249.1 or WP_069572460.1

24. Potassium reversible transport  via proton symport (Kt2r)
   H+ [extracellular space] + Potassium [extracellular space] → H+ [cytosol] + Potassium [cytosol]
   Genes: WP_069566783.1 or WP_079145920.1

25. Lactose transport via proton symport (LCTSt)
   H+ [extracellular space] + Lactose [extracellular space] ⇌ H+ [cytosol] + Lactose [cytosol]

26. LYStiDF (LYSt5r)
   L-Lysine [extracellular space] ⇌ L-Lysine [cytosol]
   Genes: WP_069568883.1

27. Malate transport via proton symport (2 H) (MALt2_2)
   2 H+ [extracellular space] + L-Malate [extracellular space] → 2 H+ [cytosol] + L-Malate [cytosol]
   Genes: WP_069566990.1

28. Sodium proton antiporter  HNA is 11 (NAt3_1)
   Sodium [cytosol] + H+ [extracellular space] → H+ [cytosol] + Sodium [extracellular space]
   Genes: WP_069569051.1 or WP_069572020.1 or WP_069572039.1 or WP_069573673.1

29. Ammonia reversible transport (NH4t)
   Ammonium [extracellular space] ⇌ Ammonium [cytosol]
   Genes: WP_069571677.1 (can also be spontaneous)

30. NO transport (diffusion) (NOt)
   Nitric oxide [extracellular space] ⇌ Nitric oxide [cytosol]

31. O2 transport  diffusion (O2t)
   O2 [extracellular space] ⇌ O2 [cytosol]
   Genes: none (spontaneous)

32. Phosphate reversible transport via symport (PIt2r)
   H+ [extracellular space] + Phosphate [extracellular space] ⇌ H+ [cytosol] + Phosphate [cytosol]
   Genes: WP_069572602.1

33. Pantothenate reversible transport via proton symport (PNTOt2)
   H+ [extracellular space] + (R)-Pantothenate [extracellular space] ⇌ H+ [cytosol] + (R)-Pantothenate [cytosol]
   Genes: WP_069569874.1

34. L proline reversible transport via proton symport (PROt2r)
   H+ [extracellular space] + L-Proline [extracellular space] ⇌ H+ [cytosol] + L-Proline [cytosol]
   Genes: WP_069567517.1 or WP_069567634.1 or WP_069570297.1 or WP_069573504.1 or WP_069574232.1

35. Na+/Proline-L symporter (PROt4)
   Sodium [extracellular space] + L-Proline [extracellular space] → Sodium [cytosol] + L-Proline [cytosol]
   Genes: WP_069570297.1

36. Spermidine transport out via proton antiport (SPMDt3)
   Spermidine [cytosol] + H+ [extracellular space] → H+ [cytosol] + Spermidine [extracellular space]
   Genes: WP_069570116.1

37. Succinate transport via proton symport (2 H) (SUCCt2_2)
   2 H+ [extracellular space] + Succinate [extracellular space] → 2 H+ [cytosol] + Succinate [cytosol]
   Genes: WP_069566990.1

38. Succinate transport via proton symport (SUCCt2r)
   H+ [extracellular space] + Succinate [extracellular space] ⇌ H+ [cytosol] + Succinate [cytosol]
   Genes: WP_069566990.1 or WP_069571885.1

39. Urea transport via facilitate diffusion (UREAt)
   Urea [extracellular space] ⇌ Urea [cytosol]
   Genes: WP_069568718.1 or WP_069570665.1

40. Xanthine reversible transport (XANt)
   Xanthine [extracellular space] ⇌ Xanthine [cytosol]
   Genes: WP_069571278.1

41. Xanthosine transport in via proton symport (XTSNt2)
   H+ [extracellular space] + Xanthosine [extracellular space] ⇌ H+ [cytosol] + Xanthosine [cytosol]
   Genes: WP_069567377.1

42. Ornithine transport via diffusion (ORNt)
   Ornithine [extracellular space] ⇌ Ornithine [cytosol]
   Genes: WP_069568883.1

43. Putrescine/ornithine antiporter (PTRCORNt7)
   Ornithine [cytosol] + Putrescine [extracellular space] ⇌ Putrescine [cytosol] + Ornithine [extracellular space]
   Genes: WP_069572163.1

Genes: WP_069567714.1, WP_069569483.1, WP_069570984.1, WP_069570858.1, WP_069567517.1, WP_069571382.1, WP_069568883.1, WP_069566990.1, WP_069567377.1, WP_069571102.1, WP_069568718.1, WP_069570665.1, WP_069569123.1, WP_069571249.1, WP_069572460.1, WP_079146214.1, WP_069566783.1, WP_079145920.1, WP_069569051.1, WP_069572020.1, WP_069572039.1, WP_069573673.1, WP_069571677.1, WP_069572602.1, WP_069569874.1, WP_069567634.1, WP_069570297.1, WP_069573504.1, WP_069574232.1, WP_069572163.1, WP_069570116.1, WP_069571885.1, WP_069571278.1